Gluconeogenesis in Lachancea fermentati
Subsystem of Lachancea_fermentati (Yeast-Species-GEMs, models), a genome-scale metabolic model of Lachancea fermentati. It holds 71 reactions and 50 genes.

1. 3-methyl-2-oxobutanoate decarboxylase, EC 4.1.1.-, 4.1.1.1, 4.1.1.43, 4.1.1.74
   3-methyl-2-oxobutanoate + H+ → CO2 + isobutyraldehyde  (cytoplasm)
   Genes: A0A1G4MB06_LACFM or A0A1G4MFR8_LACFM or A0A1G4MFR8_LACFM

2. aldehyde dehydrogenase (isobutyl alcohol, NAD), EC 1.1.1.-, 1.1.1.1, 1.1.1.284
   H+ + isobutyraldehyde + NADH → isobutanol + NAD  (cytoplasm)
   Genes: A0A1G4M7H2_LACFM or A0A1G4MF63_LACFM or A0A1G4MBD6_LACFM or A0A1G4MBD6_LACFM or A0A1G4MBM3_LACFM

3. aldehyde dehydrogenase (isobutyl alcohol, NADP), EC 1.1.1.2
   H+ + isobutyraldehyde + NADPH → isobutanol + NADP(+)  (cytoplasm)
   Genes: A0A1G4MB31_LACFM or A0A1G4MCX3_LACFM or A0A1G4M7E2_LACFM

4. aldehyde dehydrogenase (acetaldehyde, NADP), EC 1.2.1.4
   acetaldehyde + H2O + NADP(+) → acetate + 2 H+ + NADPH  (cytoplasm)
   Genes: A0A1G4MIB6_LACFM or A0A1G4MIB6_LACFM or A0A1G4M7Q9_LACFM or A0A1G4MC91_LACFM

5. acetyl-CoA synthetase, EC 6.2.1.1
   acetate + ATP + CoA → acetyl-CoA + AMP + diphosphate  (cytoplasm)
   Genes: A0A1G4MJU6_LACFM or A0A1G4MCL2_LACFM

6. aldehyde dehydrogenase (indole-3-acetaldehyde, NADP), EC 1.2.1.4
   H2O + indol-3-ylacetaldehyde + NADP(+) → 2 H+ + indole-3-acetate + NADPH  (cytoplasm)
   Genes: A0A1G4MIB6_LACFM or A0A1G4MIB6_LACFM or A0A1G4M7Q9_LACFM or A0A1G4MC91_LACFM

7. 3-methyl-2-oxopentanoate decarboxylase, EC 4.1.1.-, 4.1.1.1, 4.1.1.43, 4.1.1.74
   (S)-3-methyl-2-oxopentanoate + H+ → 2-methylbutanal + CO2  (cytoplasm)
   Genes: A0A1G4MB06_LACFM or A0A1G4MFR8_LACFM or A0A1G4MFR8_LACFM

8. aldehyde dehydrogenase (2-methylbutanol, NAD), EC 1.1.1.-, 1.1.1.1, 1.1.1.284
   2-methylbutanal + H+ + NADH → 2-methylbutanol + NAD  (cytoplasm)
   Genes: A0A1G4M7H2_LACFM or A0A1G4MF63_LACFM or A0A1G4MBD6_LACFM or A0A1G4MBD6_LACFM or A0A1G4MBM3_LACFM

9. aldehyde dehydrogenase (2-methylbutanol, NADP), EC 1.1.1.-, 1.1.1.2
   2-methylbutanal + H+ + NADPH → 2-methylbutanol + NADP(+)  (cytoplasm)
   Genes: A0A1G4MB31_LACFM or A0A1G4MCX3_LACFM or A0A1G4MEW5_LACFM or A0A1G4M7E2_LACFM

10. 4-methyl-2-oxopentanoate decarboxylase, EC 4.1.1.-
   4-methyl-2-oxopentanoate + H+ → 3-methylbutanal + CO2  (cytoplasm)
   Genes: A0A1G4MB06_LACFM or A0A1G4MFR8_LACFM or A0A1G4MFR8_LACFM

11. aldehyde dehydrogenase (isoamyl alcohol, NAD), EC 1.1.1.-, 1.1.1.1, 1.1.1.284
   3-methylbutanal + H+ + NADH → isoamylol + NAD  (cytoplasm)
   Genes: A0A1G4M7H2_LACFM or A0A1G4MF63_LACFM or A0A1G4MBD6_LACFM or A0A1G4MBD6_LACFM or A0A1G4MBM3_LACFM

12. aldehyde dehydrogenase (isoamyl alcohol, NADP), EC 1.1.1.2
   3-methylbutanal + H+ + NADPH → isoamylol + NADP(+)  (cytoplasm)
   Genes: A0A1G4MB31_LACFM or A0A1G4MCX3_LACFM or A0A1G4M7E2_LACFM

13. acetyl-CoA synthetase nuclear, EC 6.2.1.1
   acetate + ATP + CoA → acetyl-CoA + AMP + diphosphate  (nucleus)
   Genes: A0A1G4MJU6_LACFM or A0A1G4MCL2_LACFM

14. mitochondrial alcohol dehydrogenase, EC 1.1.1.1
   acetaldehyde + H+ + NADH → ethanol + NAD  (mitochondrion)
   Genes: A0A1G4MI05_LACFM or A0A1G4MF63_LACFM or A0A1G4MBD6_LACFM or A0A1G4MBD6_LACFM or A0A1G4MBM3_LACFM

15. aldehyde dehydrogenase (2-methylbutanol, NAD), EC 1.1.1.1
   2-methylbutanal + H+ + NADH → 2-methylbutanol + NAD  (mitochondrion)
   Genes: A0A1G4MI05_LACFM or A0A1G4MF63_LACFM or A0A1G4MBD6_LACFM or A0A1G4MBD6_LACFM or A0A1G4MBM3_LACFM

16. aldehyde dehydrogenase (2-phenylethanol, NAD), EC 1.1.1.-, 1.1.1.1, 1.1.1.284
   H+ + NADH + phenylacetaldehyde → 2-phenylethanol + NAD  (cytoplasm)
   Genes: A0A1G4M7H2_LACFM or A0A1G4MF63_LACFM or A0A1G4MBD6_LACFM or A0A1G4MBD6_LACFM or A0A1G4MBM3_LACFM

17. aldehyde dehydrogenase (2-phenylethanol, NAD), EC 1.1.1.1
   H+ + NADH + phenylacetaldehyde → 2-phenylethanol + NAD  (mitochondrion)
   Genes: A0A1G4MI05_LACFM or A0A1G4MF63_LACFM or A0A1G4MBD6_LACFM or A0A1G4MBD6_LACFM or A0A1G4MBM3_LACFM

18. aldehyde dehydrogenase (2-phenylethanol, NADP), EC 1.1.1.2
   H+ + NADPH + phenylacetaldehyde → 2-phenylethanol + NADP(+)  (cytoplasm)
   Genes: A0A1G4MB31_LACFM or A0A1G4MCX3_LACFM or A0A1G4M7E2_LACFM

19. aldehyde dehydrogenase (3-aminopropanal, NAD), EC 1.2.1.3
   3-aminopropanal + H2O + NAD → beta-alanine + 2 H+ + NADH  (cytoplasm)
   Genes: A0A1G4MDK2_LACFM or A0A1G4M9Y4_LACFM or A0A1G4MDP3_LACFM

20. aldehyde dehydrogenase (acetylaldehyde, NAD), EC 1.2.1.5
   acetaldehyde + H2O + NAD → acetate + 2 H+ + NADH  (mitochondrion)
   Genes: A0A1G4MIB6_LACFM or A0A1G4MIB6_LACFM or A0A1G4M7Q9_LACFM or A0A1G4MC91_LACFM

21. acetyl-CoA synthetase, EC 6.2.1.1
   acetate + ATP + CoA → acetyl-CoA + AMP + diphosphate  (mitochondrion)
   Genes: A0A1G4MJU6_LACFM or A0A1G4MCL2_LACFM

22. aldehyde dehydrogenase (acetylaldehyde, NADP), EC 1.2.1.5
   acetaldehyde + H2O + NADP(+) → acetate + 2 H+ + NADPH  (mitochondrion)
   Genes: A0A1G4MIB6_LACFM or A0A1G4MIB6_LACFM or A0A1G4M7Q9_LACFM or A0A1G4MC91_LACFM

23. aldehyde dehydrogenase (indole-3-acetaldehyde, NAD), EC 1.2.1.5
   H2O + indol-3-ylacetaldehyde + NAD → 2 H+ + indole-3-acetate + NADH  (mitochondrion)
   Genes: A0A1G4MIB6_LACFM or A0A1G4MIB6_LACFM or A0A1G4M7Q9_LACFM or A0A1G4MC91_LACFM

24. aldehyde dehydrogenase (indole-3-acetaldehyde, NADP), EC 1.2.1.5
   H2O + indol-3-ylacetaldehyde + NADP(+) → 2 H+ + indole-3-acetate + NADPH  (mitochondrion)
   Genes: A0A1G4MIB6_LACFM or A0A1G4MIB6_LACFM or A0A1G4M7Q9_LACFM or A0A1G4MC91_LACFM

25. aldehyde dehydrogenase (isoamyl alcohol, NAD), EC 1.1.1.1
   3-methylbutanal + H+ + NADH → isoamylol + NAD  (mitochondrion)
   Genes: A0A1G4MI05_LACFM or A0A1G4MF63_LACFM or A0A1G4MBD6_LACFM or A0A1G4MBD6_LACFM or A0A1G4MBM3_LACFM

26. aldehyde dehydrogenase (isobutyl alcohol, NAD), EC 1.1.1.1
   H+ + isobutyraldehyde + NADH → isobutanol + NAD  (mitochondrion)
   Genes: A0A1G4MI05_LACFM or A0A1G4MF63_LACFM or A0A1G4MBD6_LACFM or A0A1G4MBD6_LACFM or A0A1G4MBM3_LACFM

27. aldehyde dehydrogenase (phenylacetaldehyde, NAD), EC 1.2.1.3
   H2O + NAD + phenylacetaldehyde → 2 H+ + NADH + phenylacetic acid  (cytoplasm)
   Genes: A0A1G4MDK2_LACFM or A0A1G4MDP3_LACFM

28. aldehyde dehydrogenase (tryptophol, NAD), EC 1.1.1.1
   H+ + indol-3-ylacetaldehyde + NADH → NAD + tryptophol  (mitochondrion)
   Genes: A0A1G4MI05_LACFM or A0A1G4MF63_LACFM or A0A1G4MBD6_LACFM or A0A1G4MBD6_LACFM or A0A1G4MBM3_LACFM

29. Aminobutyraldehyde dehydrogenase, EC 1.2.1.5
   4-aminobutanal + H2O + NAD → gamma-aminobutyrate + 2 H+ + NADH  (mitochondrion)
   Genes: A0A1G4MIB6_LACFM or A0A1G4MIB6_LACFM or A0A1G4M7Q9_LACFM or A0A1G4MC91_LACFM

30. D-fructose 1-phosphate D-glyceraldehyde-3-phosphate-lyase, EC 4.1.2.13
   D-fructose 1-phosphate ⇌ D-glyceraldehyde + dihydroxyacetone phosphate  (cytoplasm)
   Genes: A0A1G4MFG0_LACFM

31. fructose-bisphosphate aldolase, EC 4.1.2.13
   D-fructose 1,6-bisphosphate ⇌ dihydroxyacetone phosphate + glyceraldehyde 3-phosphate  (cytoplasm)
   Genes: A0A1G4MFG0_LACFM

32. sedoheptulose 1,7-bisphosphate D-glyceraldehyde-3-phosphate-lyase, EC 4.1.2.13
   sedoheptulose 1,7-bisphosphate ⇌ D-erythrose 4-phosphate + dihydroxyacetone phosphate  (cytoplasm)
   Genes: A0A1G4MFG0_LACFM

33. triose-phosphate isomerase, EC 5.3.1.1
   dihydroxyacetone phosphate ⇌ glyceraldehyde 3-phosphate  (cytoplasm)
   Genes: A0A1G4MCS9_LACFM

34. glyceraldehyde-3-phosphate dehydrogenase, EC 1.2.1.12
   glyceraldehyde 3-phosphate + NAD + phosphate ⇌ 1,3-bisphospho-D-glycerate + H+ + NADH  (cytoplasm)
   Genes: A0A1G4MA13_LACFM or A0A1G4MA13_LACFM or A0A1G4MA13_LACFM

35. diphosphoglyceromutase, EC 5.4.2.11
   1,3-bisphospho-D-glycerate ⇌ 2,3-bisphospho-D-glyceric acid + H+  (cytoplasm)
   Genes: A0A1G4M6U4_LACFM

36. phosphoglycerate kinase, EC 2.7.2.3
   1,3-bisphospho-D-glycerate + ADP ⇌ 3-phosphonato-D-glycerate(3-) + ATP  (cytoplasm)
   Genes: A0A1G4MFW4_LACFM

37. phosphoglycerate mutase, EC 5.4.2.11
   3-phosphonato-D-glycerate(3-) ⇌ 2-phospho-D-glyceric acid  (cytoplasm)
   Genes: A0A1G4MDH0_LACFM or A0A1G4M6U4_LACFM

38. enolase, EC 4.2.1.11
   2-phospho-D-glyceric acid ⇌ H2O + phosphoenolpyruvate  (cytoplasm)
   Genes: A0A1G4MJD1_LACFM or A0A1G4MCE7_LACFM

39. pyruvate kinase, EC 2.7.1.40
   ADP + H+ + phosphoenolpyruvate → ATP + pyruvate  (cytoplasm)
   Genes: A0A1G4MCB7_LACFM

40. pyruvate decarboxylase, EC 4.1.1.-, 4.1.1.1, 4.1.1.43, 4.1.1.74
   H+ + pyruvate → acetaldehyde + CO2  (cytoplasm)
   Genes: A0A1G4MB06_LACFM or A0A1G4MFR8_LACFM or A0A1G4MFR8_LACFM

41. acetaldehyde condensation, EC 4.1.1.-, 4.1.1.1, 4.1.1.43, 4.1.1.74
   2 acetaldehyde → (R)-acetoin  (cytoplasm)
   Genes: A0A1G4MB06_LACFM or A0A1G4MFR8_LACFM or A0A1G4MFR8_LACFM

42. pyruvate decarboxylase (acetoin-forming), EC 4.1.1.-, 4.1.1.1, 4.1.1.43, 4.1.1.74
   acetaldehyde + H+ + pyruvate → (R)-acetoin + CO2  (cytoplasm)
   Genes: A0A1G4MB06_LACFM or A0A1G4MFR8_LACFM or A0A1G4MFR8_LACFM

43. alcohol dehydrogenase, (acetaldehyde to ethanol), EC 1.1.1.1
   acetaldehyde + H+ + NADH → ethanol + NAD  (cytoplasm)
   Genes: A0A1G4MF63_LACFM or A0A1G4MBD6_LACFM or A0A1G4MBD6_LACFM or A0A1G4MBM3_LACFM

44. alcohol dehydrogenase (ethanol to acetaldehyde), EC 1.1.1.1
   ethanol + NAD → acetaldehyde + H+ + NADH  (cytoplasm)
   Genes: A0A1G4MF63_LACFM or A0A1G4MBD6_LACFM or A0A1G4MBD6_LACFM or A0A1G4MBM3_LACFM

45. acetaldehyde dehydrogenase, EC 1.2.1.3
   acetaldehyde + H2O + NAD → acetate + H+ + NADH  (cytoplasm)
   Genes: A0A1G4MIB6_LACFM or A0A1G4MDK2_LACFM or A0A1G4MIB6_LACFM or A0A1G4M7Q9_LACFM or A0A1G4M9Y4_LACFM or A0A1G4MDP3_LACFM or A0A1G4MC91_LACFM

46. formaldehyde dehydrogenase, EC 1.1.1.-, 1.1.1.1, 1.1.1.284
   formaldehyde + glutathione + NAD → H+ + NADH + S-formylglutathione  (cytoplasm)
   Genes: A0A1G4M7H2_LACFM

47. glycine cleavage system, EC 1.4.4.2, 1.8.1.4, 2.1.2.10
   L-glycine + NAD + THF → 5,10-methylenetetrahydrofolate + ammonium + CO2 + NADH  (mitochondrion)
   Genes: A0A1G4MCK6_LACFM and A0A1G4MCM7_LACFM and A0A1G4M885_LACFM and A0A1G4M992_LACFM

48. hexokinase (D-fructose:ATP), EC 2.7.1.1
   ATP + D-fructose → ADP + D-fructose 6-phosphate + H+  (cytoplasm)
   Genes: A0A1G4M6F6_LACFM or A0A1G4MGK5_LACFM

49. glucose-6-phosphate isomerase, EC 5.3.1.9
   D-glucose 6-phosphate ⇌ D-fructose 6-phosphate  (cytoplasm)
   Genes: A0A1G4MIB5_LACFM

50. phosphofructokinase, EC 2.7.1.11
   ATP + D-fructose 6-phosphate → ADP + D-fructose 1,6-bisphosphate + H+  (cytoplasm)
   Genes: A0A1G4M956_LACFM or A0A1G4MJ32_LACFM

51. fructose-bisphosphatase, EC 3.1.3.11
   D-fructose 1,6-bisphosphate + H2O → D-fructose 6-phosphate + phosphate  (cytoplasm)
   Genes: A0A1G4MD88_LACFM

52. hexokinase (D-glucose:ATP), EC 2.7.1.1, 2.7.1.2
   ATP + D-glucose → ADP + D-glucose 6-phosphate + H+  (cytoplasm)
   Genes: A0A1G4M6F6_LACFM or A0A1G4MGT1_LACFM or A0A1G4MGK5_LACFM

53. phosphoglucomutase, EC 5.4.2.2
   D-glucose 6-phosphate ⇌ D-glucose 1-phosphate  (cytoplasm)
   Genes: A0A1G4ML24_LACFM

54. hexokinase (D-mannose:ATP), EC 2.7.1.1
   ATP + D-mannose → ADP + D-mannose 6-phosphate + H+  (cytoplasm)
   Genes: A0A1G4M6F6_LACFM or A0A1G4MGK5_LACFM

55. indole-3-pyruvate decarboxylase, EC 4.1.1.-, 4.1.1.1, 4.1.1.43, 4.1.1.74
   H+ + indole-3-pyruvate → CO2 + indol-3-ylacetaldehyde  (cytoplasm)
   Genes: A0A1G4MB06_LACFM or A0A1G4MFR8_LACFM or A0A1G4MFR8_LACFM

56. aldehyde dehydrogenase (tryptophol, NAD), EC 1.1.1.-, 1.1.1.1, 1.1.1.284
   H+ + indol-3-ylacetaldehyde + NADH → NAD + tryptophol  (cytoplasm)
   Genes: A0A1G4M7H2_LACFM or A0A1G4MF63_LACFM or A0A1G4MBD6_LACFM or A0A1G4MBD6_LACFM or A0A1G4MBM3_LACFM

57. phosphoenolpyruvate carboxykinase, EC 4.1.1.49
   ATP + oxaloacetate → ADP + CO2 + phosphoenolpyruvate  (cytoplasm)
   Genes: A0A1G4ME49_LACFM

58. phosphopentomutase, EC 5.4.2.2, 5.4.2.7
   alpha-D-ribose 1-phosphate(2-) ⇌ ribose-5-phosphate  (cytoplasm)
   Genes: A0A1G4ML24_LACFM or A0A1G4MHQ5_LACFM

59. pyruvate dehydrogenase, EC 1.2.4.1, 1.8.1.4, 2.3.1.12
   CoA + NAD + pyruvate → acetyl-CoA + CO2 + NADH  (mitochondrion)
   Genes: A0A1G4M9M1_LACFM and A0A1G4MKI1_LACFM and A0A1G4M885_LACFM and A0A1G4M705_LACFM and A0A1G4ME52_LACFM

60. tetrahydrofolate aminomethyltransferase, EC 1.4.4.2, 1.8.1.4, 2.1.2.10
   5,10-methenyl-THF + H2O → 5-formyltetrahydrofolic acid + H+  (mitochondrion)
   Genes: A0A1G4MCK6_LACFM and A0A1G4MCM7_LACFM and A0A1G4M885_LACFM and A0A1G4M992_LACFM

61. UDPglucose 4-epimerase, EC 5.1.3.2, 5.1.3.3
   UDP-D-glucose ⇌ UDP-D-galactose  (cytoplasm)
   Genes: A0A1G4ML49_LACFM

62. glycine-cleavage complex (lipoamide), EC 1.4.4.2, 1.8.1.4, 2.1.2.10
   H+ + L-glycine + lipoamide → CO2 + S(8)-aminomethyldihydrolipoamide  (mitochondrion)
   Genes: A0A1G4MCK6_LACFM and A0A1G4MCM7_LACFM and A0A1G4M885_LACFM and A0A1G4M992_LACFM

63. glycine-cleavage system (lipoamide), EC 1.4.4.2, 1.8.1.4, 2.1.2.10
   S(8)-aminomethyldihydrolipoamide + THF → 5,10-methylenetetrahydrofolate + ammonium + dihydrolipoamide  (mitochondrion)
   Genes: A0A1G4MCK6_LACFM and A0A1G4MCM7_LACFM and A0A1G4M885_LACFM and A0A1G4M992_LACFM

64. glycine-cleavage complex (lipoamide), EC 1.2.4.2, 1.4.4.2, 1.8.1.4, 2.1.2.10, 2.3.1.61
   dihydrolipoamide + NAD → H+ + lipoamide + NADH  (mitochondrion)
   Genes: (A0A1G4MCK6_LACFM and A0A1G4MCM7_LACFM and A0A1G4M885_LACFM and A0A1G4M992_LACFM) or (A0A1G4MJZ1_LACFM and A0A1G4M885_LACFM and A0A1G4ME35_LACFM)

65. oxoglutarate dehydrogenase (lipoamide), EC 1.2.4.2, 1.8.1.4, 2.3.1.61
   2-oxoglutarate + H+ + lipoamide → CO2 + S(8)-succinyldihydrolipoamide  (mitochondrion)
   Genes: A0A1G4MJZ1_LACFM and A0A1G4M885_LACFM and A0A1G4ME35_LACFM

66. oxoglutarate dehydrogenase (dihydrolipoamide S-succinyltransferase), EC 1.2.4.2, 1.8.1.4, 2.3.1.61
   CoA + S(8)-succinyldihydrolipoamide → dihydrolipoamide + succinyl-CoA  (mitochondrion)
   Genes: A0A1G4MJZ1_LACFM and A0A1G4M885_LACFM and A0A1G4ME35_LACFM

67. glycine-cleavage complex (lipoylprotein), EC 1.4.4.2, 1.8.1.4, 2.1.2.10
   H+ + L-glycine + lipoylprotein → CO2 + S(8)-aminomethyldihydrolipoylprotein  (mitochondrion)
   Genes: A0A1G4MCK6_LACFM and A0A1G4MCM7_LACFM and A0A1G4M885_LACFM and A0A1G4M992_LACFM

68. glycine-cleavage complex (lipoylprotein), EC 1.4.4.2, 1.8.1.4, 2.1.2.10
   S(8)-aminomethyldihydrolipoylprotein + THF → 5,10-methylenetetrahydrofolate + ammonium + dihydrolipoylprotein  (mitochondrion)
   Genes: A0A1G4MCK6_LACFM and A0A1G4MCM7_LACFM and A0A1G4M885_LACFM and A0A1G4M992_LACFM

69. glycine-cleavage complex (lipoylprotein), EC 1.4.4.2, 1.8.1.4, 2.1.2.10
   dihydrolipoylprotein + NAD → H+ + lipoylprotein + NADH  (mitochondrion)
   Genes: A0A1G4MCK6_LACFM and A0A1G4MCM7_LACFM and A0A1G4M885_LACFM and A0A1G4M992_LACFM

70. phosphofructokinase (s7p), EC 2.7.1.11
   ATP + sedoheptulose 7-phosphate → ADP + H+ + sedoheptulose 1,7-bisphosphate  (cytoplasm)
   Genes: A0A1G4M956_LACFM or A0A1G4MJ32_LACFM

71. sedoheptulose bisphosphatase, EC 3.1.3.37
   sedoheptulose 1,7-bisphosphate → phosphate + sedoheptulose 7-phosphate  (cytoplasm)
   Genes: A0A1G4MHC8_LACFM